L-phenylalanine degradation in Parastagonospora nodorum SN15

Class: Amino-acid degradation. Proteins placed by automatic annotation (unreviewed entries).

Sub-pathway: acetoacetate and fumarate from L-phenylalanine
Step 6 of 6: fumarylacetoacetase (EC 3.7.1.2). Genes: JI435_009350 (A0A7U2ERF8), JI435_068740 (A0A7U2F7I9)
  4-fumarylacetoacetate + H2O = acetoacetate + fumarate + H(+) [RHEA:10244]

Not placed at a step:
Other members. Genes: JI435_150600 (A0A7U2F6P3), JI435_068760 (A0A7U2F7T1), JI435_041490 (A0A7U2HZU9), JI435_015600 (A0A7U2I262)
